Organism: Pararcticibacter amylolyticus. Proteins placed by automatic annotation (unreviewed entries).

Sub-pathway: D-glyceraldehyde 3-phosphate and glycerone phosphate from D-glucose
Step 2 of 4: glucose-6-phosphate isomerase (EC 5.3.1.9). Genes: pgi (DDR33_17205, A0A2U2PDK5)
  alpha-D-glucose 6-phosphate = beta-D-fructose 6-phosphate [RHEA:11816]
Step 3 of 4: 6-phosphofructokinase (EC 2.7.1.11). Genes: pfkA (DDR33_15485, A0A2U2PEJ1), pfkA (DDR33_09355, A0A2U2PID2)
  beta-D-fructose 6-phosphate + ATP = beta-D-fructose 1,6-bisphosphate + ADP + H(+) [RHEA:16109]
Step 4 of 4: fructose-bisphosphate aldolase (EC 4.1.2.13). Genes: DDR33_15250 (A0A2U2PEE0)
  beta-D-fructose 1,6-bisphosphate = D-glyceraldehyde 3-phosphate + dihydroxyacetone phosphate [RHEA:14729]

Sub-pathway: D-glyceraldehyde 3-phosphate from glycerone phosphate
Step 1 of 1: triose-phosphate isomerase (EC 5.3.1.1). Genes: tpiA (DDR33_17685, A0A2U2PD76)
  D-glyceraldehyde 3-phosphate = dihydroxyacetone phosphate [RHEA:18585]

Sub-pathway: pyruvate from D-glyceraldehyde 3-phosphate
Step 2 of 5: phosphoglycerate kinase (EC 2.7.2.3). Genes: pgk (DDR33_15640, A0A2U2PEK7)
  (2R)-3-phosphoglycerate + ATP = (2R)-3-phospho-glyceroyl phosphate + ADP [RHEA:14801]
Step 3 of 5: phosphoglycerate mutase (2,3-diphosphoglycerate-dependent) (EC 5.4.2.11); phosphoglycerate mutase (2,3-diphosphoglycerate-independent) (EC 5.4.2.12). Genes: gpmI (DDR33_04540, A0A2U2PKF8)
  (2R)-2-phosphoglycerate = (2R)-3-phosphoglycerate [RHEA:15901]
Step 4 of 5: phosphopyruvate hydratase (EC 4.2.1.11). Genes: eno (DDR33_14840, A0A2U2PFM7)
  (2R)-2-phosphoglycerate = phosphoenolpyruvate + H2O [RHEA:10164]
Step 5 of 5: pyruvate kinase (EC 2.7.1.40). Genes: pyk (DDR33_02040, A0A2U2PN06)
  pyruvate + ATP = phosphoenolpyruvate + ADP + H(+) [RHEA:18157]

Pathway: glycolysis (carbohydrate degradation) in Pararcticibacter amylolyticus.
